Isoprenoid biosynthesis in Salinicola tamaricis F01

Genome GCF_003006155.1 (Gammaproteobacteria); 10 of 18 orthologous groups present.

- GlpA, Glycerol-3-phosphate dehydrogenase (COG0578; EC 1.1.5.3): CN538_RS08690 (WP_106419180.1, 504 aa), CN538_RS15860 (WP_106420065.1, 505 aa), CN538_RS20730 (WP_207233615.1, 175 aa), CN538_RS20740 (WP_207233617.1, 321 aa), CN538_RS24060 (WP_207233616.1, 115 aa)
  a quinone + sn-glycerol 3-phosphate = dihydroxyacetone phosphate + a quinol
- DAK1, Dihydroxyacetone kinase (COG2376; EC 2.7.1.29;EC 2.7.1.121): CN538_RS03910 (WP_106418621.1, 575 aa), CN538_RS18650 (WP_106420398.1, 547 aa)
  dihydroxyacetone + ATP = dihydroxyacetone phosphate + ADP + H(+); dihydroxyacetone + phosphoenolpyruvate = dihydroxyacetone phosphate + pyruvate
- Idi, Isopentenyldiphosphate isomerase (COG1443; EC 5.3.3.2): CN538_RS13435 (WP_242495111.1, 186 aa), CN538_RS15385 (WP_106420011.1, 175 aa)
  isopentenyl diphosphate = dimethylallyl diphosphate
- LldD, Isopentenyl-diphosphate delta-isomerase (COG1304; EC 5.3.3.2): CN538_RS11790 (WP_106419547.1, 398 aa), CN538_RS12670 (WP_106419657.1, 424 aa), CN538_RS22310 (WP_242495767.1, 190 aa), CN538_RS22315 (WP_242495768.1, 225 aa)
  isopentenyl diphosphate = dimethylallyl diphosphate
- IspA, Geranylgeranyl pyrophosphate synthase (COG0142; EC 2.5.1.10): CN538_RS05225 (WP_106418786.1, 324 aa)
  isopentenyl diphosphate + (2E)-geranyl diphosphate = (2E,6E)-farnesyl diphosphate + diphosphate
- IspD, 2-C-methyl-D-erythritol 4-phosphate cytidylyltransferase (COG1211; EC 2.7.7.60): CN538_RS02045 (WP_106418393.1, 239 aa)
  2-C-methyl-D-erythritol 4-phosphate + CTP + H(+) = 4-CDP-2-C-methyl-D-erythritol + diphosphate
- IspE, 4-diphosphocytidyl-2-C-methyl-D-erythritol 2-phosphate synthase (COG1947; EC 2.7.1.148): CN538_RS15750 (WP_106420051.1, 287 aa)
  4-CDP-2-C-methyl-D-erythritol + ATP = 4-CDP-2-C-methyl-D-erythritol 2-phosphate + ADP + H(+)
- IspF, 2-C-methyl-D-erythritol 2,4-cyclodiphosphate synthase (COG0245; EC 4.6.1.12): CN538_RS02040 (WP_106418392.1, 161 aa)
  4-CDP-2-C-methyl-D-erythritol 2-phosphate = 2-C-methyl-D-erythritol 2,4-cyclic diphosphate + CMP
- IspG, 4-hydroxy-3-methylbut-2-enyl diphosphate synthase IspG/GcpE (COG0821; EC 1.17.7.1;EC 1.17.7.3): CN538_RS13180 (WP_106419729.1, 371 aa)
  (2E)-4-hydroxy-3-methylbut-2-enyl diphosphate + 2 oxidized [2Fe-2S]-[ferredoxin] + H2O = 2-C-methyl-D-erythritol 2,4-cyclic diphosphate + 2 reduced [2Fe-2S]-[ferredoxin] + H(+); (2E)-4-hydroxy-3-methylbut-2-enyl diphosphate + oxidized [flavodoxin] + H2O + 2 H(+) = 2-C-methyl-D-erythritol 2,4-cyclic diphosphate + reduced [flavodoxin]
- IspH, 4-Hydroxy-3-methylbut-2-enyl diphosphate reductase IspH (COG0761; EC 1.17.7.4): CN538_RS05170 (WP_106418780.1, 333 aa)
  (1) isopentenyl diphosphate + 2 oxidized [2Fe-2S]-[ferredoxin] + H2O = (2E)-4-hydroxy-3-methylbut-2-enyl diphosphate + 2 reduced [2Fe-2S]-[ferredoxin] + 2 H(+). (2) dimethylallyl diphosphate + 2 oxidized [2Fe-2S]-[ferredoxin] + H2O = (2E)-4-hydroxy-3-methylbut-2-enyl diphosphate + 2 reduced [2Fe-2S]-[ferredoxin] + 2 H(+)
Not found in this genome: GpsA (COG0240), GldA (COG0371), PksG (COG3425), HMG1 (COG1257), ERG12 (COG1577), ERG8 (COG3890), MVD1 (COG3407), Dxr (COG0743)
